Ubiquinone biosynthesis in Pelecanoides urinatrix

Class: Cofactor biosynthesis. Proteins placed by automatic annotation (unreviewed entries).

Member: 4-hydroxybenzoate polyprenyltransferase (EC 2.5.1.39). Genes: Ubiad1 (PELURI_R00646, A0A7L3CBZ2)
  all-trans-decaprenyl diphosphate + 4-hydroxybenzoate = 4-hydroxy-3-(all-trans-decaprenyl)benzoate + diphosphate [RHEA:44564]
  menadiol + (2E,6E,10E)-geranylgeranyl diphosphate = menaquinol-4 + diphosphate [RHEA:74083]
Other members. Genes: Coq9 (PELURI_R09247, A0A7L3C5D3), Coq8a (PELURI_R12623, A0A7L3CN25)
